Ubiquinone and other terpenoid-quinone biosynthesis - Primulina eburnea
KEGG pathway pebu00130
Organism: Primulina eburnea (Eukaryotes > Plants > Eudicots > African violet family)
Derived from the reference map by orthology, which does not show that the pathway is active here.
Class: Metabolism > Metabolism of cofactors and vitamins

Ubiquinone (UQ), also called coenzyme Q, and plastoquinone (PQ) are electron carriers in oxidative phosphorylation and photosynthesis, respectively. The quinoid nucleus of ubiquinone is derived from the shikimate pathway; 4-hydroxybenzoate is directly formed from chorismate in bacteria, while it can be formed from either chorismate or tyrosine in yeast. The following biosynthesis of terpenoid moiety involves reactions of prenylation, decarboxylation, and three hydroxylations alternating with three methylations. The order of these reactions are somewhat different between bacteria and yeast. Phylloquinone (vitamin K1), menaquinone (vitamin K2), and tocopherol (vitamin E) are fat-soluble vitamins. Phylloquinone is a compound present in all photosynthetic plants serving as a cofactor for photosystem I-mediated electron transport. Menaquinone is an obligatory component of the electron-transfer pathway in bacteria.

Tocopherol/tocotorienol biosynthesis, homogentisate + phytyl/geranylgeranyl-PP => tocopherol/tocotorienol (module M00112, complete in this genome):
1) Phytyl diphosphate + Homogentisate => 2-Methyl-6-phytylquinol. Phytyl diphosphate + Homogentisate <=> 2-Methyl-6-phytylquinol + Diphosphate + CO2 (R07500, EC 2.5.1.115). Catalysed by homogentisate phytyltransferase / homogentisate geranylgeranyltransferase: 140833445, 140833446, 140839416.
2) 2-Methyl-6-phytylquinol => 2,3-Dimethyl-5-phytylquinol. 2-Methyl-6-phytylquinol + S-Adenosyl-L-methionine <=> 2,3-Dimethyl-5-phytylquinol + S-Adenosyl-L-homocysteine (R07501, EC 2.1.1.295). Catalysed by MPBQ/MSBQ methyltransferase: 140804053, 140830445.
3) 2,3-Dimethyl-5-phytylquinol <=> gamma-Tocopherol (R07502, EC 5.5.1.24). Catalysed by tocopherol cyclase: 140825035, 140825036.
4) gamma-Tocopherol => alpha-Tocopherol. S-Adenosyl-L-methionine + gamma-Tocopherol <=> S-Adenosyl-L-homocysteine + alpha-Tocopherol (R07236, EC 2.1.1.95). Catalysed by tocopherol O-methyltransferase: 140826137.
5) From the product of step 1: 2-Methyl-6-phytylquinol <=> delta-Tocopherol (R07503, EC 5.5.1.24). Catalysed by tocopherol cyclase: 140825035, 140825036.
6) delta-Tocopherol => beta-Tocopherol. delta-Tocopherol + S-Adenosyl-L-methionine <=> beta-Tocopherol + S-Adenosyl-L-homocysteine (R07504, EC 2.1.1.95). Catalysed by tocopherol O-methyltransferase: 140826137.
7) From the substrate of step 1: Geranylgeranyl diphosphate + Homogentisate => 6-Geranylgeranyl-2-methylbenzene-1,4-diol. Geranylgeranyl diphosphate + Homogentisate <=> Diphosphate + 6-Geranylgeranyl-2-methylbenzene-1,4-diol + CO2 (R10708, EC 2.5.1.116). Catalysed by homogentisate phytyltransferase / homogentisate geranylgeranyltransferase: 140833445, 140833446, 140839416.
8) 6-Geranylgeranyl-2-methylbenzene-1,4-diol => 6-Geranylgeranyl-2,3-dimethylbenzene-1,4-diol. S-Adenosyl-L-methionine + 6-Geranylgeranyl-2-methylbenzene-1,4-diol <=> S-Adenosyl-L-homocysteine + 6-Geranylgeranyl-2,3-dimethylbenzene-1,4-diol (R10710, EC 2.1.1.295). Catalysed by MPBQ/MSBQ methyltransferase: 140804053, 140830445.
9) 6-Geranylgeranyl-2,3-dimethylbenzene-1,4-diol => gamma-Tocotrienol. gamma-Tocotrienol <=> 6-Geranylgeranyl-2,3-dimethylbenzene-1,4-diol (R10624, EC 5.5.1.24). Catalysed by tocopherol cyclase: 140825035, 140825036.
10) gamma-Tocotrienol => alpha-Tocotrienol. S-Adenosyl-L-methionine + gamma-Tocotrienol <=> S-Adenosyl-L-homocysteine + alpha-Tocotrienol (R10491, EC 2.1.1.95). Catalysed by tocopherol O-methyltransferase: 140826137.
11) From the product of step 7: 6-Geranylgeranyl-2-methylbenzene-1,4-diol => delta-Tocotrienol. delta-Tocotrienol <=> 6-Geranylgeranyl-2-methylbenzene-1,4-diol (R10623, EC 5.5.1.24). Catalysed by tocopherol cyclase: 140825035, 140825036.
12) delta-Tocotrienol => beta-Tocotrienol. S-Adenosyl-L-methionine + delta-Tocotrienol <=> S-Adenosyl-L-homocysteine + beta-Tocotrienol (R10492, EC 2.1.1.95). Catalysed by tocopherol O-methyltransferase: 140826137.

Phylloquinone biosynthesis, chorismate (+ phytyl-PP) => phylloquinol (module M00932, complete in this genome):
1) Chorismate <=> Isochorismate (R01717, EC 5.4.4.2). Catalysed by menaquinone-specific isochorismate synthase: 140808583, 140819461, 140829970, 140829971, 140833606, 140835038, 140837294; isochorismate synthase / 2-succinyl-5-enolpyruvyl-6-hydroxy-3-cyclohexene-1-carboxylate synthase / 2-succinyl-6-hydroxy-2,4-cyclohexadiene-1-carboxylate synthase / o-succinylbenzoate synthase: 140815870.
2) Isochorismate => 2-Succinyl-5-enolpyruvyl-6-hydroxy-3-cyclohexene-1-carboxylate. Isochorismate + 2-Oxoglutarate <=> 2-Succinyl-5-enolpyruvyl-6-hydroxy-3-cyclohexene-1-carboxylate + CO2 (R08165, EC 2.2.1.9). Catalysed by isochorismate synthase / 2-succinyl-5-enolpyruvyl-6-hydroxy-3-cyclohexene-1-carboxylate synthase / 2-succinyl-6-hydroxy-2,4-cyclohexadiene-1-carboxylate synthase / o-succinylbenzoate synthase: 140815870.
3) 2-Succinyl-5-enolpyruvyl-6-hydroxy-3-cyclohexene-1-carboxylate => (1R,6R)-6-Hydroxy-2-succinylcyclohexa-2,4-diene-1-carboxylate. 2-Succinyl-5-enolpyruvyl-6-hydroxy-3-cyclohexene-1-carboxylate <=> (1R,6R)-6-Hydroxy-2-succinylcyclohexa-2,4-diene-1-carboxylate + Pyruvate (R08166, EC 4.2.99.20). Catalysed by isochorismate synthase / 2-succinyl-5-enolpyruvyl-6-hydroxy-3-cyclohexene-1-carboxylate synthase / 2-succinyl-6-hydroxy-2,4-cyclohexadiene-1-carboxylate synthase / o-succinylbenzoate synthase: 140815870.
4) (1R,6R)-6-Hydroxy-2-succinylcyclohexa-2,4-diene-1-carboxylate => 2-Succinylbenzoate. 2-Succinylbenzoate + H2O <=> (1R,6R)-6-Hydroxy-2-succinylcyclohexa-2,4-diene-1-carboxylate (R04031, EC 4.2.1.113). Catalysed by isochorismate synthase / 2-succinyl-5-enolpyruvyl-6-hydroxy-3-cyclohexene-1-carboxylate synthase / 2-succinyl-6-hydroxy-2,4-cyclohexadiene-1-carboxylate synthase / o-succinylbenzoate synthase: 140815870.
5) 2-Succinylbenzoate => 2-Succinylbenzoyl-CoA. ATP + 2-Succinylbenzoate + CoA <=> AMP + Diphosphate + 2-Succinylbenzoyl-CoA (R04030, EC 6.2.1.26). Catalysed by o-succinylbenzoate---CoA ligase: 140815199, 140816823.
6) 2-Succinylbenzoyl-CoA <=> 1,4-Dihydroxy-2-naphthoyl-CoA. 2-Succinylbenzoyl-CoA <=> 1,4-Dihydroxy-2-naphthoyl-CoA + H2O (R07263, EC 4.1.3.36). Catalysed by naphthoate synthase: 140807200, 140817369, 140819926, 140820888, 140820889, 140820891.
7) 1,4-Dihydroxy-2-naphthoyl-CoA => 1,4-Dihydroxy-2-naphthoate. 1,4-Dihydroxy-2-naphthoyl-CoA + H2O <=> 1,4-Dihydroxy-2-naphthoate + CoA (R07262, EC 3.1.2.28). Catalysed by 1,4-dihydroxy-2-naphthoyl-CoA hydrolase: 140828000, 140832228, 140839528, 140842829.
8) 1,4-Dihydroxy-2-naphthoate => 2-Carboxy-1,4-naphthoquinone. Reaction R12254. No gene is listed for this step.
9) 2-Carboxy-1,4-naphthoquinone + Phytyl diphosphate => 2-Phytyl-1,4-naphthoquinone. Phytyl diphosphate + 2-Carboxy-1,4-naphthoquinone <=> 2-Phytyl-1,4-naphthoquinone + Diphosphate + CO2 (R12255, EC 2.5.1.130). Catalysed by 2-carboxy-1,4-naphthoquinone phytyltransferase: 140807264, 140812485, 140813051, 140814800, 140815288, 140816427.
10) 2-Phytyl-1,4-naphthoquinone => Demethylphylloquinol. 2-Phytyl-1,4-naphthoquinone + NADPH + H+ <=> Demethylphylloquinol + NADP+ (R11061, EC 1.6.5.12). Catalysed by demethylphylloquinone reductase: 140806000.
11) Demethylphylloquinol => Phylloquinol. Demethylphylloquinol + S-Adenosyl-L-methionine <=> Phylloquinol + S-Adenosyl-L-homocysteine (R04994, EC 2.1.1.329). Catalysed by demethylphylloquinol methyltransferase: 140819466.

Plastoquinone biosynthesis, homogentisate + solanesyl-PP => plastoquinol (module M00933, complete in this genome):
1) Homogentisate + all-trans-Nonaprenyl diphosphate => 2-Methyl-6-solanyl-1,4-benzoquinol. Homogentisate + all-trans-Nonaprenyl diphosphate <=> 2-Methyl-6-solanyl-1,4-benzoquinol + Diphosphate + CO2 (R08782, EC 2.5.1.117). Catalysed by homogentisate solanesyltransferase: 140825289.
2) 2-Methyl-6-solanyl-1,4-benzoquinol => Plastoquinol-9. S-Adenosyl-L-methionine + 2-Methyl-6-solanyl-1,4-benzoquinol <=> S-Adenosyl-L-homocysteine + Plastoquinol-9 (R10709, EC 2.1.1.295). Catalysed by MPBQ/MSBQ methyltransferase: 140804053, 140830445.

Ubiquinone biosynthesis, eukaryotes, 4-hydroxybenzoate + polyprenyl-PP => ubiquinone (module M00128, partly present):
1) 4-Hydroxybenzoate + all-trans-Polyprenyl diphosphate => 4-Hydroxy-3-polyprenylbenzoate. all-trans-Polyprenyl diphosphate + 4-Hydroxybenzoate <=> 4-Hydroxy-3-polyprenylbenzoate + Diphosphate (R05000, EC 2.5.1.39). Catalysed by 4-hydroxybenzoate polyprenyltransferase: 140835055.
2) 4-Hydroxy-3-polyprenylbenzoate => 3,4-Dihydroxy-5-polyprenylbenzoate. 4-Hydroxy-3-polyprenylbenzoate + 2 Reduced [2Fe-2S] ferredoxin + Oxygen + 2 H+ <=> 3,4-Dihydroxy-5-polyprenylbenzoate + 2 Oxidized [2Fe-2S] ferredoxin + H2O (R08770, EC 1.14.15.45). Catalysed by 4-hydroxy-3-polyprenylbenzoate 5-hydroxylase / 2-methoxy-6-polyprenylphenol 4-hydroxylase: 140827813.
3) 3,4-Dihydroxy-5-polyprenylbenzoate => 3-Methoxy-4-hydroxy-5-polyprenylbenzoate. 3,4-Dihydroxy-5-polyprenylbenzoate + S-Adenosyl-L-methionine <=> 3-Methoxy-4-hydroxy-5-polyprenylbenzoate + S-Adenosyl-L-homocysteine (R08771, EC 2.1.1.114). Catalysed by polyprenyldihydroxybenzoate methyltransferase / 3-demethylubiquinol 3-O-methyltransferase: 140814432.
4) 3-Methoxy-4-hydroxy-5-polyprenylbenzoate => 2-Polyprenyl-6-methoxyphenol. 3-Methoxy-4-hydroxy-5-polyprenylbenzoate <=> 2-Polyprenyl-6-methoxyphenol + CO2 (R08772, EC 4.1.1.130). Catalysed by 4-hydroxy-3-methoxy-5-polyprenylbenzoate decarboxylase: 140842871.
5) 2-Polyprenyl-6-methoxyphenol => 2-Methoxy-6-all-trans-polyprenyl-1,4-benzoquinol. 2-Polyprenyl-6-methoxyphenol + 2 Reduced [2Fe-2S] ferredoxin + Oxygen + 2 H+ <=> 2-Methoxy-6-all-trans-polyprenyl-1,4-benzoquinol + 2 Oxidized [2Fe-2S] ferredoxin + H2O (R13426, EC 1.14.15.46). Catalysed by 4-hydroxy-3-polyprenylbenzoate 5-hydroxylase / 2-methoxy-6-polyprenylphenol 4-hydroxylase: 140827813.
6) 2-Methoxy-6-all-trans-polyprenyl-1,4-benzoquinol => 5-Methoxy-2-methyl-3-(all-trans-polyprenyl)benzene-1,4-diol. S-Adenosyl-L-methionine + 2-Methoxy-6-all-trans-polyprenyl-1,4-benzoquinol <=> S-Adenosyl-L-homocysteine + 5-Methoxy-2-methyl-3-(all-trans-polyprenyl)benzene-1,4-diol (R09737, EC 2.1.1.201). Catalysed by 2-methoxy-6-polyprenyl-1,4-benzoquinol methylase: 140842679.
7) 5-Methoxy-2-methyl-3-(all-trans-polyprenyl)benzene-1,4-diol <=> 2-Polyprenyl-3-methyl-6-methoxy-1,4-benzoquinone. Reaction R13456. No gene is listed for this step.
8) 2-Polyprenyl-3-methyl-6-methoxy-1,4-benzoquinone => 2-Polyprenyl-3-methyl-5-hydroxy-6-methoxy-1,4-benzoquinone. Reaction R13408. No gene is listed for this step.
9) 2-Polyprenyl-3-methyl-5-hydroxy-6-methoxy-1,4-benzoquinone <=> Ubiquinone. 2-Polyprenyl-3-methyl-5-hydroxy-6-methoxy-1,4-benzoquinone + S-Adenosyl-L-methionine <=> Ubiquinone + S-Adenosyl-L-homocysteine (R08781, EC 2.1.1.64). Catalysed by polyprenyldihydroxybenzoate methyltransferase / 3-demethylubiquinol 3-O-methyltransferase: 140814432.

Further reactions:
  Phylloquinone => Phylloquinol. Phylloquinone + NADH + H+ <=> Phylloquinol + NAD+ (R03816, EC 1.6.5.2). Catalysed by NAD(P)H dehydrogenase (quinone): 140804982, 140810069, 140812745, 140815283, 140821800, 140821991, 140822125, 140826408.
  Menaquinone => Menaquinol. Menaquinone + H+ + NADH <=> Menaquinol + NAD+ (R02964, EC 1.6.5.2). Catalysed by NAD(P)H dehydrogenase (quinone): 140804982, 140810069, 140812745, 140815283, 140821800, 140821991, 140822125, 140826408.
  L-Tyrosine => 3-(4-Hydroxyphenyl)pyruvate. L-Tyrosine + 2-Oxoglutarate <=> 3-(4-Hydroxyphenyl)pyruvate + L-Glutamate (R00734, EC 2.6.1.5). Catalysed by tyrosine aminotransferase: 140812349, 140812548, 140814685, 140815079, 140833394.
  3-(4-Hydroxyphenyl)pyruvate => Homogentisate. 3-(4-Hydroxyphenyl)pyruvate + Oxygen <=> Homogentisate + CO2 (R02521, EC 1.13.11.27). Catalysed by 4-hydroxyphenylpyruvate dioxygenase: 140841645.
  3-(4-Hydroxyphenyl)pyruvate => (R)-3-(4-Hydroxyphenyl)lactate. (R)-3-(4-Hydroxyphenyl)lactate + NAD+ <=> 3-(4-Hydroxyphenyl)pyruvate + NADH + H+ (R03337, EC 1.1.1.237). Catalysed by hydroxyphenylpyruvate reductase: 140803482, 140819900.
  4-Coumarate => p-Coumaroyl-CoA. ATP + 4-Coumarate + CoA <=> AMP + Diphosphate + p-Coumaroyl-CoA (R01616, EC 6.2.1.12). Catalysed by 4-coumarate--CoA ligase: 140803355, 140803409, 140804851, 140809639, 140815922, 140819893, 140823159, 140825376, 140829268, 140834984.
  3-(4-Hydroxyphenyl)pyruvate => (R)-3-(4-Hydroxyphenyl)lactate. (R)-3-(4-Hydroxyphenyl)lactate + NADP+ <=> 3-(4-Hydroxyphenyl)pyruvate + NADPH + H+ (R03339, EC 1.1.1.237). Catalysed by hydroxyphenylpyruvate reductase: 140803482, 140819900.
  2-Hexaprenyl-3-methyl-5-hydroxy-6-methoxy-1,4-benzoquinone => Ubiquinone. 2-Hexaprenyl-3-methyl-5-hydroxy-6-methoxy-1,4-benzoquinone + S-Adenosyl-L-methionine <=> Ubiquinone-6 + S-Adenosyl-L-homocysteine (R02175, EC 2.1.1.64). Catalysed by polyprenyldihydroxybenzoate methyltransferase / 3-demethylubiquinol 3-O-methyltransferase: 140814432.
  trans-Cinnamate => 4-Coumarate. trans-Cinnamate + [Reduced NADPH---hemoprotein reductase] + Oxygen <=> 4-Coumarate + [Oxidized NADPH---hemoprotein reductase] + H2O (R02253, EC 1.14.14.91). Catalysed by trans-cinnamate 4-monooxygenase: 140809577, 140809637, 140810931, 140810932, 140823100, 140835996.
  S-Adenosyl-L-methionine + 3-Demethylubiquinone-9 <=> S-Adenosyl-L-homocysteine + Ubiquinone-9 (R07235, EC 2.1.1.64). Catalysed by polyprenyldihydroxybenzoate methyltransferase / 3-demethylubiquinol 3-O-methyltransferase: 140814432.
  2-Polyprenyl-6-methoxyphenol + Oxygen <=> 2-Polyprenyl-6-methoxy-1,4-benzoquinone + H2O (R08773, EC 1.14.13.-). Catalysed by 4-hydroxy-3-polyprenylbenzoate 5-hydroxylase / 2-methoxy-6-polyprenylphenol 4-hydroxylase: 140827813.
  2-Polyprenyl-6-methoxy-1,4-benzoquinone + S-Adenosyl-L-methionine <=> 2-Polyprenyl-3-methyl-6-methoxy-1,4-benzoquinone + S-Adenosyl-L-homocysteine (R08774). Catalysed by 2-methoxy-6-polyprenyl-1,4-benzoquinol methylase: 140842679.

Modules complete in this genome:
  Tocopherol/tocotorienol biosynthesis, homogentisate + phytyl/geranylgeranyl-PP => tocopherol/tocotorienol (M00112)
  Phylloquinone biosynthesis, chorismate (+ phytyl-PP) => phylloquinol (M00932)
  Plastoquinone biosynthesis, homogentisate + solanesyl-PP => plastoquinol (M00933)
